One subsystem of EMBL GEMs Planomicrobium glaciei CGMCC 1 6846, a genome-scale metabolic model of Planomicrobium glaciei CGMCC 1 6846: 4 reactions and 1 gene.
The model file names no subsystems; reactions are grouped by the subsystem or pathway that their identifiers have in BiGG, VMH, KEGG or MetaCyc, so a group may be only a fragment of its pathway.

1. FmnRD dependent monooxygenase  methanesulfonate
   Methanesulfonate + O2 + Flavin mononucleotide reduced → Formaldehyde + FMN + H+ + H2O + Sulfite  (cytosol)
   Genes: WP_074509204.1

2. FMN dependent monooxygenase  butanesulfonate
   O2 + Butanesulfonate + Flavin mononucleotide reduced → Butanal + FMN + H+ + H2O + Sulfite  (cytosol)
   Genes: WP_074509204.1

3. FMN dependent monooxygenase  hexanesulfonate
   O2 + Flavin mononucleotide reduced + Hexanesulfonate → FMN + H+ + H2O + Sulfite + Hexanal  (cytosol)
   Genes: WP_074509204.1

4. FMN dependent monooxygenase  taurine
   O2 + Taurine + Flavin mononucleotide reduced → FMN + H+ + H2O + Sulfite + Aminoacetaldehyde  (cytosol)
   Genes: WP_074509204.1

Subsystem: Phosphate and sulfur